Tetrahydrofolate interconversion in Prevotella pectinovora

Class: One-carbon metabolism. Proteins placed by automatic annotation (unreviewed entries).

Member: glycine hydroxymethyltransferase (EC 2.1.2.1). Genes: glyA (ST44_01545, A0A0D0IWI0)
  (6R)-5,10-methylene-5,6,7,8-tetrahydrofolate + glycine + H2O = (6S)-5,6,7,8-tetrahydrofolate + L-serine [RHEA:15481]
Member: methylenetetrahydrofolate reductase (NADH) (EC 1.5.1.54); methylenetetrahydrofolate reductase [NAD(P)H] (EC 1.5.1.20). Genes: ST44_00100 (A0A0D0IZ48)
  (6S)-5-methyl-5,6,7,8-tetrahydrofolate + NAD(+) = (6R)-5,10-methylene-5,6,7,8-tetrahydrofolate + NADH + H(+) [RHEA:19821]
Member: methylenetetrahydrofolate dehydrogenase (NADP(+)) (EC 1.5.1.5); methenyltetrahydrofolate cyclohydrolase (EC 3.5.4.9). Genes: folD (ST44_00675, A0A0D0HG28)
  (6R)-5,10-methylene-5,6,7,8-tetrahydrofolate + NADP(+) = (6R)-5,10-methenyltetrahydrofolate + NADPH [RHEA:22812]
  (6R)-5,10-methenyltetrahydrofolate + H2O = (6R)-10-formyltetrahydrofolate + H(+) [RHEA:23700]
